Organism: Prasinoderma coloniale
Source: MapMan bin assignment (PLAZA 5.0)

Genes assigned to this bin (1):
- PRCOL_00005295

MapMan bin: RNA processing > RNA modification > tRNA methylation > tRNA guanosine-methyltransferase (TRM1)
Identifier: 16.5.7.6
Parent bin: RNA processing > RNA modification > tRNA methylation
